Organism: Pontibacillus halophilus JSM 076056 = DSM 19796. Proteins placed by automatic annotation (unreviewed entries).

Member: 3-hydroxyacyl-CoA dehydrogenase (EC 1.1.1.35). Genes: N781_13130 (A0A0A5GLE9)
  a (3S)-3-hydroxyacyl-CoA + NAD(+) = a 3-oxoacyl-CoA + NADH + H(+) [RHEA:22432]

Pathway: fatty acid beta-oxidation (lipid metabolism) in Pontibacillus halophilus JSM 076056 = DSM 19796.
